# Ubiquinone and other terpenoid-quinone biosynthesis - Maylandia zebra (zebra mbuna)
KEGG pathway mze00130
Organism: Maylandia zebra (zebra mbuna) (Eukaryotes > Animals > Fishes > other Teleostei)
Projected from a reference pathway through KEGG orthologs, so not all of it need apply to this organism.
Class: Metabolism > Metabolism of cofactors and vitamins

Ubiquinone (UQ), also called coenzyme Q, and plastoquinone (PQ) are electron carriers in oxidative phosphorylation and photosynthesis, respectively. The quinoid nucleus of ubiquinone is derived from the shikimate pathway; 4-hydroxybenzoate is directly formed from chorismate in bacteria, while it can be formed from either chorismate or tyrosine in yeast. The following biosynthesis of terpenoid moiety involves reactions of prenylation, decarboxylation, and three hydroxylations alternating with three methylations. The order of these reactions are somewhat different between bacteria and yeast. Phylloquinone (vitamin K1), menaquinone (vitamin K2), and tocopherol (vitamin E) are fat-soluble vitamins. Phylloquinone is a compound present in all photosynthetic plants serving as a cofactor for photosystem I-mediated electron transport. Menaquinone is an obligatory component of the electron-transfer pathway in bacteria.

Ubiquinone biosynthesis, eukaryotes, 4-hydroxybenzoate + polyprenyl-PP => ubiquinone (module M00128, complete in this genome):
Step 1: 4-Hydroxybenzoate + all-trans-Polyprenyl diphosphate => 4-Hydroxy-3-polyprenylbenzoate. all-trans-Polyprenyl diphosphate + 4-Hydroxybenzoate <=> 4-Hydroxy-3-polyprenylbenzoate + Diphosphate (R05000, EC 2.5.1.39). Catalysed by 4-hydroxybenzoate polyprenyltransferase: 105940566, 112435655.
Step 2: 4-Hydroxy-3-polyprenylbenzoate => 3,4-Dihydroxy-5-polyprenylbenzoate. 4-Hydroxy-3-polyprenylbenzoate + 2 Reduced [2Fe-2S] ferredoxin + Oxygen + 2 H+ <=> 3,4-Dihydroxy-5-polyprenylbenzoate + 2 Oxidized [2Fe-2S] ferredoxin + H2O (R08770, EC 1.14.15.45). Catalysed by 4-hydroxy-3-polyprenylbenzoate 5-hydroxylase / 2-methoxy-6-polyprenylphenol 4-hydroxylase: coq6 (101482473).
Step 3: 3,4-Dihydroxy-5-polyprenylbenzoate => 3-Methoxy-4-hydroxy-5-polyprenylbenzoate. 3,4-Dihydroxy-5-polyprenylbenzoate + S-Adenosyl-L-methionine <=> 3-Methoxy-4-hydroxy-5-polyprenylbenzoate + S-Adenosyl-L-homocysteine (R08771, EC 2.1.1.114). Catalysed by polyprenyldihydroxybenzoate methyltransferase / 3-demethylubiquinol 3-O-methyltransferase: coq3 (101477606).
Step 4: 3-Methoxy-4-hydroxy-5-polyprenylbenzoate => 2-Polyprenyl-6-methoxyphenol. 3-Methoxy-4-hydroxy-5-polyprenylbenzoate <=> 2-Polyprenyl-6-methoxyphenol + CO2 (R08772, EC 4.1.1.130). Catalysed by 4-hydroxy-3-methoxy-5-polyprenylbenzoate decarboxylase: coq4 (101466652).
Step 5: 2-Polyprenyl-6-methoxyphenol => 2-Methoxy-6-all-trans-polyprenyl-1,4-benzoquinol. 2-Polyprenyl-6-methoxyphenol + 2 Reduced [2Fe-2S] ferredoxin + Oxygen + 2 H+ <=> 2-Methoxy-6-all-trans-polyprenyl-1,4-benzoquinol + 2 Oxidized [2Fe-2S] ferredoxin + H2O (R13426, EC 1.14.15.46). Catalysed by 4-hydroxy-3-polyprenylbenzoate 5-hydroxylase / 2-methoxy-6-polyprenylphenol 4-hydroxylase: coq6.
Step 6: 2-Methoxy-6-all-trans-polyprenyl-1,4-benzoquinol => 5-Methoxy-2-methyl-3-(all-trans-polyprenyl)benzene-1,4-diol. S-Adenosyl-L-methionine + 2-Methoxy-6-all-trans-polyprenyl-1,4-benzoquinol <=> S-Adenosyl-L-homocysteine + 5-Methoxy-2-methyl-3-(all-trans-polyprenyl)benzene-1,4-diol (R09737, EC 2.1.1.201). Catalysed by 2-methoxy-6-polyprenyl-1,4-benzoquinol methylase: coq5 (101479860).
Step 7: 5-Methoxy-2-methyl-3-(all-trans-polyprenyl)benzene-1,4-diol <=> 2-Polyprenyl-3-methyl-6-methoxy-1,4-benzoquinone. Reaction R13456. No gene is listed for this step.
Step 8: 2-Polyprenyl-3-methyl-6-methoxy-1,4-benzoquinone => 2-Polyprenyl-3-methyl-5-hydroxy-6-methoxy-1,4-benzoquinone. 2-Polyprenyl-3-methyl-6-methoxy-1,4-benzoquinone + NADH + Oxygen <=> 2-Polyprenyl-3-methyl-5-hydroxy-6-methoxy-1,4-benzoquinone + NAD+ + H2O (R13408, EC 1.14.13.253). Catalysed by 3-demethoxyubiquinone 3-hydroxylase (NADH): coq7 (101464636).
Step 9: 2-Polyprenyl-3-methyl-5-hydroxy-6-methoxy-1,4-benzoquinone <=> Ubiquinone. 2-Polyprenyl-3-methyl-5-hydroxy-6-methoxy-1,4-benzoquinone + S-Adenosyl-L-methionine <=> Ubiquinone + S-Adenosyl-L-homocysteine (R08781, EC 2.1.1.64). Catalysed by polyprenyldihydroxybenzoate methyltransferase / 3-demethylubiquinol 3-O-methyltransferase: coq3.

Further reactions:
* 5-Methoxy-2-methyl-3-(all-trans-polyprenyl)benzene-1,4-diol => 3-Demethylubiquinol. 5-Methoxy-2-methyl-3-(all-trans-polyprenyl)benzene-1,4-diol + Reduced acceptor + Oxygen <=> 3-Demethylubiquinol + Acceptor + H2O (R12067, EC 1.14.99.60). Catalysed by 3-demethoxyubiquinol 3-hydroxylase: coq7.
* Phylloquinol => Vitamin K1 epoxide. Gla protein + Vitamin K1 epoxide + H2O <=> Gla protein precursor + Phylloquinol + CO2 + Oxygen (R05144, EC 4.1.1.90). Catalysed by vitamin K-dependent gamma-carboxylase: ggcx (101484617).
* Vitamin K1 epoxide => Phylloquinone. Phylloquinone + Oxidized dithiothreitol + H2O <=> Vitamin K1 epoxide + Dithiothreitol (R03511, EC 1.17.4.4). Catalysed by vitamin-K-epoxide reductase (warfarin-sensitive): vkorc1 (101466626), vkorc1l1 (101476827).
* Phylloquinone => Phylloquinol. Phylloquinone + NADH + H+ <=> Phylloquinol + NAD+ (R03816, EC 1.6.5.2). Catalysed by NAD(P)H dehydrogenase (quinone): nqo1 (101474067), 106675514, 106675515, 106675519, 112435244.
* Links 2-Polyprenyl-3-methyl-6-methoxy-1,4-benzoquinone and 2-Polyprenyl-3-methyl-5-hydroxy-6-methoxy-1,4-benzoquinone. 2-Polyprenyl-3-methyl-6-methoxy-1,4-benzoquinone + Reduced acceptor + Oxygen <=> 2-Polyprenyl-3-methyl-5-hydroxy-6-methoxy-1,4-benzoquinone + Acceptor + H2O (R08775, EC 1.14.13.-). Catalysed by 3-demethoxyubiquinol 3-hydroxylase: coq7.
* Menaquinol => 2,3-Epoxymenaquinone. 2,3-Epoxymenaquinone + Gla protein + H2O <=> Menaquinol + Gla protein precursor + CO2 + Oxygen (R09991, EC 4.1.1.90). Catalysed by vitamin K-dependent gamma-carboxylase: ggcx.
* 2,3-Epoxymenaquinone => Menaquinone. 2,3-Epoxymenaquinone + Dithiothreitol <=> Menaquinone + Oxidized dithiothreitol + H2O (R09992, EC 1.17.4.4). Catalysed by vitamin-K-epoxide reductase (warfarin-sensitive): vkorc1, vkorc1l1.
* Menaquinone => Menaquinol. Menaquinone + H+ + NADH <=> Menaquinol + NAD+ (R02964, EC 1.6.5.2). Catalysed by NAD(P)H dehydrogenase (quinone): nqo1, 106675514, 106675515, 106675519, 112435244.
* L-Tyrosine => 3-(4-Hydroxyphenyl)pyruvate. L-Tyrosine + 2-Oxoglutarate <=> 3-(4-Hydroxyphenyl)pyruvate + L-Glutamate (R00734, EC 2.6.1.5). Catalysed by tyrosine aminotransferase: tat (101484403).
* 3-(4-Hydroxyphenyl)pyruvate => Homogentisate. 3-(4-Hydroxyphenyl)pyruvate + Oxygen <=> Homogentisate + CO2 (R02521, EC 1.13.11.27). Catalysed by 4-hydroxyphenylpyruvate dioxygenase: hpda (101479635), hpdb (101486939).
* 2-Hexaprenyl-3-methyl-5-hydroxy-6-methoxy-1,4-benzoquinone => Ubiquinone. 2-Hexaprenyl-3-methyl-5-hydroxy-6-methoxy-1,4-benzoquinone + S-Adenosyl-L-methionine <=> Ubiquinone-6 + S-Adenosyl-L-homocysteine (R02175, EC 2.1.1.64). Catalysed by polyprenyldihydroxybenzoate methyltransferase / 3-demethylubiquinol 3-O-methyltransferase: coq3.
* S-Adenosyl-L-methionine + 3-Demethylubiquinone-9 <=> S-Adenosyl-L-homocysteine + Ubiquinone-9 (R07235, EC 2.1.1.64). Catalysed by polyprenyldihydroxybenzoate methyltransferase / 3-demethylubiquinol 3-O-methyltransferase: coq3.
* 2-Polyprenyl-6-methoxyphenol + Oxygen <=> 2-Polyprenyl-6-methoxy-1,4-benzoquinone + H2O (R08773, EC 1.14.13.-). Catalysed by 4-hydroxy-3-polyprenylbenzoate 5-hydroxylase / 2-methoxy-6-polyprenylphenol 4-hydroxylase: coq6.
* 2-Polyprenyl-6-methoxy-1,4-benzoquinone + S-Adenosyl-L-methionine <=> 2-Polyprenyl-3-methyl-6-methoxy-1,4-benzoquinone + S-Adenosyl-L-homocysteine (R08774). Catalysed by 2-methoxy-6-polyprenyl-1,4-benzoquinol methylase: coq5.

Modules complete in this genome:
* Ubiquinone biosynthesis, eukaryotes, 4-hydroxybenzoate + polyprenyl-PP => ubiquinone (M00128)
